# Pentose and glucuronate interconversions - Peribacillus sp. R9-11
KEGG pathway peri00040
Organism: Peribacillus sp. R9-11 (Prokaryotes > Bacteria > Bacilli > Peribacillus)
Projected from a reference pathway through KEGG orthologs, so not all of it need apply to this organism.
Class: Metabolism > Carbohydrate metabolism

Galacturonate degradation, bacteria, galacturonate => pyruvate + glyceraldehyde-3P (module M00631, complete in this genome):
1. D-Galacturonate <=> D-Tagaturonate (R01983, EC 5.3.1.12). Catalysed by glucuronate isomerase: uxaC (RE409_04460).
2. D-Tagaturonate => D-Altronate. D-Altronate + NAD+ <=> D-Tagaturonate + NADH + H+ (R02555, EC 1.1.1.58). Catalysed by tagaturonate reductase: RE409_15915.
3. D-Altronate => 2-Dehydro-3-deoxy-D-gluconate. D-Altronate <=> 2-Dehydro-3-deoxy-D-gluconate + H2O (R01540, EC 4.2.1.7). Catalysed by altronate hydrolase: RE409_15925; altronate dehydratase small subunit: RE409_16050, RE409_22695; altronate dehydratase large subunit: RE409_16045, RE409_22690.
4. 2-Dehydro-3-deoxy-D-gluconate <=> 2-Dehydro-3-deoxy-6-phospho-D-gluconate. ATP + 2-Dehydro-3-deoxy-D-gluconate <=> ADP + 2-Dehydro-3-deoxy-6-phospho-D-gluconate (R01541, EC 2.7.1.45). Catalysed by 2-dehydro-3-deoxygluconokinase: RE409_12665, RE409_15970, RE409_16010, RE409_23600.
5. 2-Dehydro-3-deoxy-6-phospho-D-gluconate <=> Pyruvate + D-Glyceraldehyde 3-phosphate. 2-Dehydro-3-deoxy-6-phospho-D-gluconate <=> D-Glyceraldehyde 3-phosphate + Pyruvate (R05605, EC 4.1.2.14). Catalysed by 2-dehydro-3-deoxyphosphogluconate aldolase / (4S)-4-hydroxy-2-oxoglutarate aldolase: RE409_15955, RE409_16005.

Further reactions:
UDP-glucose <=> UDP-glucuronate. UDP-glucose + H2O + 2 NAD+ <=> UDP-glucuronate + 2 NADH + 2 H+ (R00286, EC 1.1.1.22). Catalysed by UDPglucose 6-dehydrogenase: RE409_19655, RE409_29895.
beta-D-Glucuronoside => D-Glucuronate. H2O + beta-D-Glucuronoside <=> D-Glucuronate + Alcohol (R01478, EC 3.2.1.31). Catalysed by beta-glucuronidase: uidA (RE409_04465).
Xylitol <=> D-Xylulose. Xylitol + NAD+ <=> D-Xylulose + NADH + H+ (R01896, EC 1.1.1.14). Catalysed by L-iditol 2-dehydrogenase: RE409_29480.
D-Xylulose <=> D-Xylulose 5-phosphate. ATP + D-Xylulose <=> ADP + D-Xylulose 5-phosphate (R01639, EC 2.7.1.17). Catalysed by xylulokinase: xylB (RE409_28635).
D-Glucose 1-phosphate => UDP-glucose. UTP + D-Glucose 1-phosphate <=> Diphosphate + UDP-glucose (R00289, EC 2.7.7.9). Catalysed by UTP--glucose-1-phosphate uridylyltransferase: galU (RE409_19715), galU (RE409_23720), galU (RE409_29890), galU (RE409_30545).
D-Glucuronate <=> D-Fructuronate (R01482, EC 5.3.1.12). Catalysed by glucuronate isomerase: uxaC.
D-Mannonate <=> 2-Dehydro-3-deoxy-D-gluconate. D-Mannonate <=> 2-Dehydro-3-deoxy-D-gluconate + H2O (R05606, EC 4.2.1.8). Catalysed by mannonate dehydratase: uxuA (RE409_15950).
3-Dehydro-L-gulonate => 3-Dehydro-L-gulonate 6-phosphate. 3-Dehydro-L-gulonate + ATP <=> 3-Dehydro-L-gulonate 6-phosphate + ADP (R07127, EC 2.7.1.53). Catalysed by L-xylulokinase: RE409_14000.
L-Xylulose <=> L-Xylulose 5-phosphate. ATP + L-Xylulose <=> ADP + L-Xylulose 5-phosphate (R01901, EC 2.7.1.53). Catalysed by L-xylulokinase: RE409_14000.
2-Dehydro-3-deoxy-D-xylonate <=> Pyruvate. 2-Dehydro-3-deoxy-D-xylonate <=> Pyruvate + Glycolaldehyde (R01782, EC 4.1.2.28). Catalysed by 2-dehydro-3-deoxy-D-pentonate aldolase: RE409_16030.
2-Dehydro-3-deoxy-D-xylonate => 2,5-Dioxopentanoate. 2-Dehydro-3-deoxy-D-xylonate <=> 2,5-Dioxopentanoate + H2O (R09186, EC 4.2.1.141). Catalysed by 2-dehydro-3-deoxy-D-arabinonate dehydratase: RE409_16055.
2,5-Dioxopentanoate => 2-Oxoglutarate. 2,5-Dioxopentanoate + NAD+ + H2O <=> 2-Oxoglutarate + NADH + H+ (R11768, EC 1.2.1.-). Catalysed by alpha-ketoglutaric semialdehyde dehydrogenase: RE409_16040, RE409_17495, RE409_29370.
2-Dehydro-3-deoxy-D-gluconate <=> (4S)-4,6-Dihydroxy-2,5-dioxohexanoate. 2-Dehydro-3-deoxy-D-gluconate + NAD+ <=> (4S)-4,6-Dihydroxy-2,5-dioxohexanoate + NADH + H+ (R01542, EC 1.1.1.127). Catalysed by 2-dehydro-3-deoxy-D-gluconate 5-dehydrogenase: RE409_13415, RE409_15980.
D-Ribulose 5-phosphate <=> D-Xylulose 5-phosphate (R01529, EC 5.1.3.1). Catalysed by ribulose-phosphate 3-epimerase: rpe (RE409_08530).
D-Ribulose 1-phosphate <=> Glycerone phosphate + Glycolaldehyde (R12696, EC 4.1.2.17). Catalysed by L-fuculose-phosphate aldolase: RE409_28325.

Modules complete in this genome:
Galacturonate degradation, bacteria, galacturonate => pyruvate + glyceraldehyde-3P (M00631)
